MapMan bin: Cell cycle organisation > mitosis and meiosis > meiotic recombination > meiotic crossover > class I interference-sensitive crossover pathway > MSH4-MSH5 Holliday junction stabilizing heterodimer > component MSH4
Species: Vanilla planifolia
Database: MapMan bin assignment (PLAZA 5.0)
Identifier: 13.3.5.5.1.2.1
Parent bin: Cell cycle organisation > mitosis and meiosis > meiotic recombination > meiotic crossover > class I interference-sensitive crossover pathway > MSH4-MSH5 Holliday junction stabilizing heterodimer

Genes assigned to this bin (1):
- HPP92_025386
